MapMan bin: Photosynthesis > photophosphorylation > photosystem I > assembly and maintenance > assembly factor (HCF101)
Species: Tripterygium wilfordii
Database: MapMan bin assignment (PLAZA 5.0)
Identifier: 1.1.4.3.1
Parent bin: Photosynthesis > photophosphorylation > photosystem I > assembly and maintenance

Genes assigned to this bin (2):
- TWI34G1334
- TWI63G1087
